Organism: Legionella clemsonensis. Proteins placed by automatic annotation (unreviewed entries).

Member: glycerol-3-phosphate dehydrogenase [NAD(P)(+)] (EC 1.1.1.94); glycerol-3-phosphate dehydrogenase (NAD(+)) (EC 1.1.1.8). Genes: gpsA (clem_11215, A0A222P4L8)
  sn-glycerol 3-phosphate + NAD(+) = dihydroxyacetone phosphate + NADH + H(+) [RHEA:11092]
  sn-glycerol 3-phosphate + NADP(+) = dihydroxyacetone phosphate + NADPH + H(+) [RHEA:11096]

Pathway: glycerophospholipid metabolism (membrane lipid metabolism) in Legionella clemsonensis.
